Tetrahydrobiopterin biosynthesis in Falco tinnunculus

Class: Cofactor biosynthesis. Proteins placed by automatic annotation (unreviewed entries).

Other members. Genes: ENSFTIG00000006857.1 (A0A8C4UBP0)
